# Mismatch repair - Oenococcus sicerae
KEGG pathway osi03430
Organism: Oenococcus sicerae (Prokaryotes > Bacteria > Bacilli > Oenococcus)
Projected from a reference pathway through KEGG orthologs, so not all of it need apply to this organism.
Only part of this genome's gene assignments is listed here.
Class: Genetic Information Processing > Replication and repair

## Genes
  ligA (DLJ48_04875): DNA ligase (NAD+) [K01972; EC 6.5.1.2]
  dnaN (DLJ48_03540): DNA polymerase III subunit beta [K02338; EC 2.7.7.7]
  holA (DLJ48_07650): DNA polymerase III subunit delta [K02340; EC 2.7.7.7]
  dnaX (DLJ48_01230): DNA polymerase III subunit gamma/tau [K02343; EC 2.7.7.7]
  ssb (DLJ48_03495): single-strand DNA-binding protein [K03111]
  ssb (DLJ48_06730): single-strand DNA-binding protein [K03111]
  xseA (DLJ48_00480): exodeoxyribonuclease VII large subunit [K03601; EC 3.1.11.6]
  xseB (DLJ48_00475): exodeoxyribonuclease VII small subunit [K03602; EC 3.1.11.6]
  pcrA (DLJ48_04870): DNA helicase PcrA [K03657; EC 5.6.2.4]
  recJ (DLJ48_08110): single-stranded-DNA-specific exonuclease [K07462; EC 3.1.-.-]
